EMBL GEMs Asticcacaulis biprosthecum C19: Fatty Acid Metabolism
Organism: Asticcacaulis biprosthecum C19
3 reactions and 1 gene.
The model file names no subsystems; reactions are grouped by the subsystem or pathway that their identifiers have in BiGG, VMH, KEGG or MetaCyc, so a group may be only a fragment of its pathway.

- H2O + Phosphatidyl 1D myo inositol -> 1,2-Diacyl-sn-glycerol (dihexadecanoyl, n-C16:0) + H+ + 1D-myo-Inositol 1-phosphate in the cytosol. PLCD, encoded by WP_006273313.1.
- H2O + Phosphatidylethanolamine (dihexadecanoyl, n-C16:0) -> 2-Acyl-sn-glycero-3-phosphoethanolamine (n-C16:0) + H+ + Hexadecanoate (n-C16:0) in the cytosol. PLIPA1E160 (EC 3.1.1.32), no gene assigned.
- H2O + Phosphatidylethanolamine (dioctadecanoyl, n-C18:0) -> 2-Acyl-sn-glycero-3-phosphoethanolamine (n-C18:0) + H+ + Octadecanoate (n-C18:0) in the cytosol. PLIPA1E180 (EC 3.1.1.32), no gene assigned.